MapMan bin: RNA processing > RNA surveillance > exosome complex > EXO9 core complex > component RRP40
Species: Oropetium thomaeum
Database: MapMan bin assignment (PLAZA 5.0)
Identifier: 16.4.1.1.1
Parent bin: RNA processing > RNA surveillance > exosome complex > EXO9 core complex

Genes assigned to this bin (1):
- Ot_Chr3_g11708
